# DNA damage response > nucleotide excision repair (NER) > global genome nucleotide excision repair (GG-NER)

Organism: Aquilegia oxysepala
Source: MapMan bin assignment (PLAZA 5.0)

DNA damage response > nucleotide excision repair (NER) > global genome nucleotide excision repair (GG-NER) > multifunctional centrin (CEN1/2) (1):
Aqoxy5G01235

DNA damage response > nucleotide excision repair (NER) > global genome nucleotide excision repair (GG-NER) > DNA repair protein (XPC) (1):
Aqoxy3G00081

DNA damage response > nucleotide excision repair (NER) > global genome nucleotide excision repair (GG-NER) > UV-damaged DNA-binding protein (UV-DDB) heterodimer (2):
Aqoxy4G02590 Aqoxy1G01653

Identifier: 14.6.1
Parent bin: DNA damage response > nucleotide excision repair (NER)
Child terms with annotated genes: DNA damage response > nucleotide excision repair (NER) > global genome nucleotide excision repair (GG-NER) > multifunctional centrin (CEN1/2) (1); DNA damage response > nucleotide excision repair (NER) > global genome nucleotide excision repair (GG-NER) > DNA repair protein (XPC) (1); DNA damage response > nucleotide excision repair (NER) > global genome nucleotide excision repair (GG-NER) > UV-damaged DNA-binding protein (UV-DDB) heterodimer (2)
